Pathway: Caffeine metabolism - Trichoderma reesei RUT C-30
KEGG pathway trr00232
Organism: Trichoderma reesei RUT C-30 (Eukaryotes > Fungi > Ascomycetes > Sordariomycetes)
Genes are placed on KEGG's reference pathway by orthology. The organism may not use every step.
Class: Metabolism > Biosynthesis of other secondary metabolites

Reactions:
1-Methylxanthine => 1-Methyluric acid. 1-Methylxanthine + H2O + Oxygen <=> 1-Methyluric acid + Hydrogen peroxide (R07942, EC 1.17.3.2). Catalysed by xanthine dehydrogenase/oxidase: M419DRAFT_78829.
1,3,7-Trimethyluric acid => 3,6,8-Trimethylallantoin. 1,3,7-Trimethyluric acid + Oxygen + 2 H2O <=> 3,6,8-Trimethylallantoin + CO2 + Hydrogen peroxide (R07981, EC 1.7.3.3). Catalysed by urate oxidase: M419DRAFT_24207.
1,7-Dimethylxanthine => 1,7-Dimethyluric acid. 1,7-Dimethylxanthine + Oxygen + H2O <=> 1,7-Dimethyluric acid + Hydrogen peroxide (R07977, EC 1.17.3.2). Catalysed by xanthine dehydrogenase/oxidase: M419DRAFT_78829.
Theobromine => 3,7-Dimethyluric acid. Theobromine + H2O + Oxygen <=> 3,7-Dimethyluric acid + Hydrogen peroxide (R07978, EC 1.17.3.2). Catalysed by xanthine dehydrogenase/oxidase: M419DRAFT_78829.
7-Methylxanthine => 7-Methyluric acid. 7-Methylxanthine + Oxygen + H2O <=> 7-Methyluric acid + Hydrogen peroxide (R07979, EC 1.17.3.2). Catalysed by xanthine dehydrogenase/oxidase: M419DRAFT_78829.

Compounds on the reference map, across all species:
Glyoxylate; Xanthine; Xanthosine; Theophylline; Theobromine; Caffeine; 1,7-Dimethylxanthine; 7-Methylxanthosine; 7-Methylxanthine; 7-Methyluric acid; 1,7-Dimethyluric acid; 3-Methylxanthine; 1-Methylxanthine; 1-Methyluric acid; 3,7-Dimethyluric acid; 1,3,7-Trimethyluric acid; 3,6,8-Trimethylallantoin; N-Methylurea; N,N'-Dimethylurea; 5-Acetylamino-6-formylamino-3-methyluracil; 5-Acetylamino-6-amino-3-methyluracil; 1,3,7-Trimethyl-5-hydroxyisourate

Related pathways:
Purine metabolism; Glyoxylate and dicarboxylate metabolism
